Organism: Musa acuminata
Source: PlantRegMap (part 2 of 5)
Method: promoter scan with the factor's binding motif, no further support

Genes with the motif in their promoter, continued:
GSMUA_Achr1G09070_001 GSMUA_Achr1G09080_001 GSMUA_Achr1G09120_001 GSMUA_Achr1G09140_001 GSMUA_Achr1G09150_001 GSMUA_Achr1G09160_001 GSMUA_Achr1G09240_001 GSMUA_Achr1G09290_001 GSMUA_Achr1G09350_001 GSMUA_Achr1G09360_001 GSMUA_Achr1G09390_001 GSMUA_Achr1G09700_001 GSMUA_Achr1G09740_001 GSMUA_Achr1G09770_001 GSMUA_Achr1G09790_001 GSMUA_Achr1G09800_001 GSMUA_Achr1G09830_001 GSMUA_Achr1G09840_001 GSMUA_Achr1G09900_001 GSMUA_Achr1G10050_001 GSMUA_Achr1G10082_001 GSMUA_Achr1G10110_001 GSMUA_Achr1G10120_001 GSMUA_Achr1G10370_001 GSMUA_Achr1G10400_001
GSMUA_Achr1G10450_001 GSMUA_Achr1G10500_001 GSMUA_Achr1G10550_001 GSMUA_Achr1G10610_001 GSMUA_Achr1G10650_001 GSMUA_Achr1G10690_001 GSMUA_Achr1G10890_001 GSMUA_Achr1G10950_001 GSMUA_Achr1G11050_001 GSMUA_Achr1G11070_001 GSMUA_Achr1G11080_001 GSMUA_Achr1G11090_001 GSMUA_Achr1G11150_001 GSMUA_Achr1G11160_001 GSMUA_Achr1G11170_001 GSMUA_Achr1G11200_001 GSMUA_Achr1G11220_001 GSMUA_Achr1G11270_001 GSMUA_Achr1G11400_001 GSMUA_Achr1G11410_001 GSMUA_Achr1G11450_001 GSMUA_Achr1G11470_001 GSMUA_Achr1G11510_001 GSMUA_Achr1G11530_001 GSMUA_Achr1G11540_001
GSMUA_Achr1G11550_001 GSMUA_Achr1G11570_001 GSMUA_Achr1G11620_001 GSMUA_Achr1G11660_001 GSMUA_Achr1G11730_001 GSMUA_Achr1G11820_001 GSMUA_Achr1G11860_001 GSMUA_Achr1G11880_001 GSMUA_Achr1G11940_001 GSMUA_Achr1G12060_001 GSMUA_Achr1G12100_001 GSMUA_Achr1G12110_001 GSMUA_Achr1G12130_001 GSMUA_Achr1G12210_001 GSMUA_Achr1G12310_001 GSMUA_Achr1G12360_001 GSMUA_Achr1G12410_001 GSMUA_Achr1G12430_001 GSMUA_Achr1G12600_001 GSMUA_Achr1G12620_001 GSMUA_Achr1G12670_001 GSMUA_Achr1G12760_001 GSMUA_Achr1G12800_001 GSMUA_Achr1G12860_001 GSMUA_Achr1G12870_001
GSMUA_Achr1G12880_001 GSMUA_Achr1G12890_001 GSMUA_Achr1G12900_001 GSMUA_Achr1G12910_001 GSMUA_Achr1G12950_001 GSMUA_Achr1G13080_001 GSMUA_Achr1G13170_001 GSMUA_Achr1G13240_001 GSMUA_Achr1G13340_001 GSMUA_Achr1G13350_001 GSMUA_Achr1G13420_001 GSMUA_Achr1G13430_001 GSMUA_Achr1G13440_001 GSMUA_Achr1G13680_001 GSMUA_Achr1G13830_001 GSMUA_Achr1G13880_001 GSMUA_Achr1G13920_001 GSMUA_Achr1G13930_001 GSMUA_Achr1G13940_001 GSMUA_Achr1G13970_001 GSMUA_Achr1G14050_001 GSMUA_Achr1G14090_001 GSMUA_Achr1G14100_001 GSMUA_Achr1G14130_001 GSMUA_Achr1G14160_001
GSMUA_Achr1G14210_001 GSMUA_Achr1G14390_001 GSMUA_Achr1G14430_001 GSMUA_Achr1G14490_001 GSMUA_Achr1G14520_001 GSMUA_Achr1G14560_001 GSMUA_Achr1G14680_001 GSMUA_Achr1G14730_001 GSMUA_Achr1G14920_001 GSMUA_Achr1G14930_001 GSMUA_Achr1G14940_001 GSMUA_Achr1G14990_001 GSMUA_Achr1G15040_001 GSMUA_Achr1G15050_001 GSMUA_Achr1G15080_001 GSMUA_Achr1G15230_001 GSMUA_Achr1G15370_001 GSMUA_Achr1G15380_001 GSMUA_Achr1G15490_001 GSMUA_Achr1G15560_001 GSMUA_Achr1G15620_001 GSMUA_Achr1G15650_001 GSMUA_Achr1G15720_001 GSMUA_Achr1G15730_001 GSMUA_Achr1G15740_001
GSMUA_Achr1G15790_001 GSMUA_Achr1G15813_001 GSMUA_Achr1G15880_001 GSMUA_Achr1G15900_001 GSMUA_Achr1G15910_001 GSMUA_Achr1G15920_001 GSMUA_Achr1G15930_001 GSMUA_Achr1G15950_001 GSMUA_Achr1G15990_001 GSMUA_Achr1G16040_001 GSMUA_Achr1G16070_001 GSMUA_Achr1G16350_001 GSMUA_Achr1G16380_001 GSMUA_Achr1G16430_001 GSMUA_Achr1G16540_001 GSMUA_Achr1G16550_001 GSMUA_Achr1G16810_001 GSMUA_Achr1G16820_001 GSMUA_Achr1G16930_001 GSMUA_Achr1G16970_001 GSMUA_Achr1G17040_001 GSMUA_Achr1G17130_001 GSMUA_Achr1G17270_001 GSMUA_Achr1G17320_001 GSMUA_Achr1G17360_001
GSMUA_Achr1G17370_001 GSMUA_Achr1G17440_001 GSMUA_Achr1G17590_001 GSMUA_Achr1G17670_001 GSMUA_Achr1G17680_001 GSMUA_Achr1G17690_001 GSMUA_Achr1G17740_001 GSMUA_Achr1G17750_001 GSMUA_Achr1G17772_001 GSMUA_Achr1G17790_001 GSMUA_Achr1G17830_001 GSMUA_Achr1G17840_001 GSMUA_Achr1G17900_001 GSMUA_Achr1G17920_001 GSMUA_Achr1G17980_001 GSMUA_Achr1G18240_001 GSMUA_Achr1G18260_001 GSMUA_Achr1G18270_001 GSMUA_Achr1G18290_001 GSMUA_Achr1G18330_001 GSMUA_Achr1G18440_001 GSMUA_Achr1G18490_001 GSMUA_Achr1G18540_001 GSMUA_Achr1G18570_001 GSMUA_Achr1G18650_001
GSMUA_Achr1G18662_001 GSMUA_Achr1G18690_001 GSMUA_Achr1G18730_001 GSMUA_Achr1G18880_001 GSMUA_Achr1G19010_001 GSMUA_Achr1G19170_001 GSMUA_Achr1G19350_001 GSMUA_Achr1G19400_001 GSMUA_Achr1G19420_001 GSMUA_Achr1G19430_001 GSMUA_Achr1G19470_001 GSMUA_Achr1G19520_001 GSMUA_Achr1G19630_001 GSMUA_Achr1G19670_001 GSMUA_Achr1G19710_001 GSMUA_Achr1G19790_001 GSMUA_Achr1G19810_001 GSMUA_Achr1G19840_001 GSMUA_Achr1G19850_001 GSMUA_Achr1G19870_001 GSMUA_Achr1G19930_001 GSMUA_Achr1G19990_001 GSMUA_Achr1G20110_001 GSMUA_Achr1G20150_001 GSMUA_Achr1G20220_001
GSMUA_Achr1G20410_001 GSMUA_Achr1G20460_001 GSMUA_Achr1G20560_001 GSMUA_Achr1G20580_001 GSMUA_Achr1G20600_001 GSMUA_Achr1G20610_001 GSMUA_Achr1G20630_001 GSMUA_Achr1G20700_001 GSMUA_Achr1G20720_001 GSMUA_Achr1G20740_001 GSMUA_Achr1G20760_001 GSMUA_Achr1G20770_001 GSMUA_Achr1G20772_001 GSMUA_Achr1G20960_001 GSMUA_Achr1G21040_001 GSMUA_Achr1G21070_001 GSMUA_Achr1G21220_001 GSMUA_Achr1G21230_001 GSMUA_Achr1G21240_001 GSMUA_Achr1G21270_001 GSMUA_Achr1G21280_001 GSMUA_Achr1G21290_001 GSMUA_Achr1G21300_001 GSMUA_Achr1G21390_001 GSMUA_Achr1G21430_001
GSMUA_Achr1G21520_001 GSMUA_Achr1G21580_001 GSMUA_Achr1G21590_001 GSMUA_Achr1G21750_001 GSMUA_Achr1G21830_001 GSMUA_Achr1G21890_001 GSMUA_Achr1G21900_001 GSMUA_Achr1G21950_001 GSMUA_Achr1G21970_001 GSMUA_Achr1G22180_001 GSMUA_Achr1G22220_001 GSMUA_Achr1G22230_001 GSMUA_Achr1G22300_001 GSMUA_Achr1G22400_001 GSMUA_Achr1G22450_001 GSMUA_Achr1G22500_001 GSMUA_Achr1G22510_001 GSMUA_Achr1G22560_001 GSMUA_Achr1G22600_001 GSMUA_Achr1G22690_001 GSMUA_Achr1G22760_001 GSMUA_Achr1G22790_001 GSMUA_Achr1G22800_001 GSMUA_Achr1G22810_001 GSMUA_Achr1G22830_001
GSMUA_Achr1G22840_001 GSMUA_Achr1G22850_001 GSMUA_Achr1G22860_001 GSMUA_Achr1G22870_001 GSMUA_Achr1G22900_001 GSMUA_Achr1G23030_001 GSMUA_Achr1G23070_001 GSMUA_Achr1G23080_001 GSMUA_Achr1G23110_001 GSMUA_Achr1G23140_001 GSMUA_Achr1G23200_001 GSMUA_Achr1G23250_001 GSMUA_Achr1G23260_001 GSMUA_Achr1G23290_001 GSMUA_Achr1G23330_001 GSMUA_Achr1G23360_001 GSMUA_Achr1G23430_001 GSMUA_Achr1G23480_001 GSMUA_Achr1G23540_001 GSMUA_Achr1G23550_001 GSMUA_Achr1G23580_001 GSMUA_Achr1G23750_001 GSMUA_Achr1G23840_001 GSMUA_Achr1G23850_001 GSMUA_Achr1G23920_001
GSMUA_Achr1G23930_001 GSMUA_Achr1G23980_001 GSMUA_Achr1G23990_001 GSMUA_Achr1G24140_001 GSMUA_Achr1G24170_001 GSMUA_Achr1G24190_001 GSMUA_Achr1G24240_001 GSMUA_Achr1G24280_001 GSMUA_Achr1G24290_001 GSMUA_Achr1G24310_001 GSMUA_Achr1G24330_001 GSMUA_Achr1G24400_001 GSMUA_Achr1G24470_001 GSMUA_Achr1G24480_001 GSMUA_Achr1G24680_001 GSMUA_Achr1G24830_001 GSMUA_Achr1G24930_001 GSMUA_Achr1G24940_001 GSMUA_Achr1G25180_001 GSMUA_Achr1G25190_001 GSMUA_Achr1G25230_001 GSMUA_Achr1G25240_001 GSMUA_Achr1G25390_001 GSMUA_Achr1G25410_001 GSMUA_Achr1G25430_001
GSMUA_Achr1G25450_001 GSMUA_Achr1G25520_001 GSMUA_Achr1G25540_001 GSMUA_Achr1G25570_001 GSMUA_Achr1G25630_001 GSMUA_Achr1G25660_001 GSMUA_Achr1G25820_001 GSMUA_Achr1G25890_001 GSMUA_Achr1G25910_001 GSMUA_Achr1G26020_001 GSMUA_Achr1G26070_001 GSMUA_Achr1G26080_001 GSMUA_Achr1G26130_001 GSMUA_Achr1G26140_001 GSMUA_Achr1G26290_001 GSMUA_Achr1G26390_001 GSMUA_Achr1G26410_001 GSMUA_Achr1G26480_001 GSMUA_Achr1G26530_001 GSMUA_Achr1G26550_001 GSMUA_Achr1G26620_001 GSMUA_Achr1G26630_001 GSMUA_Achr1G26650_001 GSMUA_Achr1G26710_001 GSMUA_Achr1G26740_001
GSMUA_Achr1G26762_001 GSMUA_Achr1G26780_001 GSMUA_Achr1G26840_001 GSMUA_Achr1G26900_001 GSMUA_Achr1G27030_001 GSMUA_Achr1G27070_001 GSMUA_Achr1G27080_001 GSMUA_Achr1G27090_001 GSMUA_Achr1G27290_001 GSMUA_Achr1G27330_001 GSMUA_Achr1G27450_001 GSMUA_Achr1G27480_001 GSMUA_Achr1G27510_001 GSMUA_Achr1G27720_001 GSMUA_Achr1G27810_001 GSMUA_Achr1G27920_001 GSMUA_Achr1G27930_001 GSMUA_Achr1G27950_001 GSMUA_Achr1G27960_001 GSMUA_Achr1G27970_001 GSMUA_Achr1G28110_001 GSMUA_Achr1G28140_001 GSMUA_Achr2G00020_001 GSMUA_Achr2G00200_001 GSMUA_Achr2G00210_001
GSMUA_Achr2G00220_001 GSMUA_Achr2G00240_001 GSMUA_Achr2G00350_001 GSMUA_Achr2G00370_001 GSMUA_Achr2G00380_001 GSMUA_Achr2G00500_001 GSMUA_Achr2G00520_001 GSMUA_Achr2G00640_001 GSMUA_Achr2G00680_001 GSMUA_Achr2G00770_001 GSMUA_Achr2G00780_001 GSMUA_Achr2G00790_001 GSMUA_Achr2G00890_001 GSMUA_Achr2G00900_001 GSMUA_Achr2G00920_001 GSMUA_Achr2G00960_001 GSMUA_Achr2G00970_001 GSMUA_Achr2G00990_001 GSMUA_Achr2G01110_001 GSMUA_Achr2G01220_001 GSMUA_Achr2G01230_001 GSMUA_Achr2G01290_001 GSMUA_Achr2G01410_001 GSMUA_Achr2G01660_001 GSMUA_Achr2G01720_001
GSMUA_Achr2G01860_001 GSMUA_Achr2G01960_001 GSMUA_Achr2G02040_001 GSMUA_Achr2G02050_001 GSMUA_Achr2G02070_001 GSMUA_Achr2G02080_001 GSMUA_Achr2G02170_001 GSMUA_Achr2G02180_001 GSMUA_Achr2G02280_001 GSMUA_Achr2G02340_001 GSMUA_Achr2G02360_001 GSMUA_Achr2G02420_001 GSMUA_Achr2G02450_001 GSMUA_Achr2G02470_001 GSMUA_Achr2G02510_001 GSMUA_Achr2G02570_001 GSMUA_Achr2G02580_001 GSMUA_Achr2G02760_001 GSMUA_Achr2G02940_001 GSMUA_Achr2G02990_001 GSMUA_Achr2G03110_001 GSMUA_Achr2G03140_001 GSMUA_Achr2G03150_001 GSMUA_Achr2G03160_001 GSMUA_Achr2G03170_001
GSMUA_Achr2G03190_001 GSMUA_Achr2G03220_001 GSMUA_Achr2G03240_001 GSMUA_Achr2G03320_001 GSMUA_Achr2G03360_001 GSMUA_Achr2G03380_001 GSMUA_Achr2G03490_001 GSMUA_Achr2G03580_001 GSMUA_Achr2G03600_001 GSMUA_Achr2G03680_001 GSMUA_Achr2G03760_001 GSMUA_Achr2G03790_001 GSMUA_Achr2G03820_001 GSMUA_Achr2G03900_001 GSMUA_Achr2G03910_001 GSMUA_Achr2G04010_001 GSMUA_Achr2G04030_001 GSMUA_Achr2G04190_001 GSMUA_Achr2G04300_001 GSMUA_Achr2G04400_001 GSMUA_Achr2G04430_001 GSMUA_Achr2G04540_001 GSMUA_Achr2G04570_001 GSMUA_Achr2G04590_001 GSMUA_Achr2G04800_001
GSMUA_Achr2G04850_001 GSMUA_Achr2G04960_001 GSMUA_Achr2G05010_001 GSMUA_Achr2G05032_001 GSMUA_Achr2G05060_001 GSMUA_Achr2G05230_001 GSMUA_Achr2G05280_001 GSMUA_Achr2G05290_001 GSMUA_Achr2G05320_001 GSMUA_Achr2G05350_001 GSMUA_Achr2G05360_001 GSMUA_Achr2G05380_001 GSMUA_Achr2G05410_001 GSMUA_Achr2G05460_001 GSMUA_Achr2G05580_001 GSMUA_Achr2G05590_001 GSMUA_Achr2G05680_001 GSMUA_Achr2G05880_001 GSMUA_Achr2G05940_001 GSMUA_Achr2G05970_001 GSMUA_Achr2G05980_001 GSMUA_Achr2G05990_001 GSMUA_Achr2G06010_001 GSMUA_Achr2G06100_001 GSMUA_Achr2G06110_001
GSMUA_Achr2G06120_001 GSMUA_Achr2G06160_001 GSMUA_Achr2G06170_001 GSMUA_Achr2G06230_001 GSMUA_Achr2G06310_001 GSMUA_Achr2G06320_001 GSMUA_Achr2G06340_001 GSMUA_Achr2G06360_001 GSMUA_Achr2G06380_001 GSMUA_Achr2G06450_001 GSMUA_Achr2G06520_001 GSMUA_Achr2G06600_001 GSMUA_Achr2G06630_001 GSMUA_Achr2G06690_001 GSMUA_Achr2G06750_001 GSMUA_Achr2G06760_001 GSMUA_Achr2G06990_001 GSMUA_Achr2G07010_001 GSMUA_Achr2G07180_001 GSMUA_Achr2G07200_001 GSMUA_Achr2G07220_001 GSMUA_Achr2G07260_001 GSMUA_Achr2G07300_001 GSMUA_Achr2G07580_001 GSMUA_Achr2G07590_001
GSMUA_Achr2G07700_001 GSMUA_Achr2G07730_001 GSMUA_Achr2G07790_001 GSMUA_Achr2G07800_001 GSMUA_Achr2G07850_001 GSMUA_Achr2G07880_001 GSMUA_Achr2G08020_001 GSMUA_Achr2G08100_001 GSMUA_Achr2G08160_001 GSMUA_Achr2G08220_001 GSMUA_Achr2G08300_001 GSMUA_Achr2G08500_001 GSMUA_Achr2G08580_001 GSMUA_Achr2G08830_001 GSMUA_Achr2G08840_001 GSMUA_Achr2G08910_001 GSMUA_Achr2G08940_001 GSMUA_Achr2G08950_001 GSMUA_Achr2G08960_001 GSMUA_Achr2G08980_001 GSMUA_Achr2G09000_001 GSMUA_Achr2G09010_001 GSMUA_Achr2G09050_001 GSMUA_Achr2G09060_001 GSMUA_Achr2G09110_001
GSMUA_Achr2G09160_001 GSMUA_Achr2G09220_001 GSMUA_Achr2G09250_001 GSMUA_Achr2G09300_001 GSMUA_Achr2G09310_001 GSMUA_Achr2G09350_001 GSMUA_Achr2G09370_001 GSMUA_Achr2G09380_001 GSMUA_Achr2G09480_001 GSMUA_Achr2G09690_001 GSMUA_Achr2G09700_001 GSMUA_Achr2G09790_001 GSMUA_Achr2G10140_001 GSMUA_Achr2G10160_001 GSMUA_Achr2G10480_001 GSMUA_Achr2G10490_001 GSMUA_Achr2G10500_001 GSMUA_Achr2G10510_001 GSMUA_Achr2G10520_001 GSMUA_Achr2G10570_001 GSMUA_Achr2G10580_001 GSMUA_Achr2G10630_001 GSMUA_Achr2G10690_001 GSMUA_Achr2G10940_001 GSMUA_Achr2G10990_001
GSMUA_Achr2G11050_001 GSMUA_Achr2G11240_001 GSMUA_Achr2G11270_001 GSMUA_Achr2G11340_001 GSMUA_Achr2G11350_001 GSMUA_Achr2G11460_001 GSMUA_Achr2G11580_001 GSMUA_Achr2G11620_001 GSMUA_Achr2G11680_001 GSMUA_Achr2G11760_001 GSMUA_Achr2G11800_001 GSMUA_Achr2G11850_001 GSMUA_Achr2G11870_001 GSMUA_Achr2G11880_001 GSMUA_Achr2G11890_001 GSMUA_Achr2G11900_001 GSMUA_Achr2G12040_001 GSMUA_Achr2G12090_001 GSMUA_Achr2G12110_001 GSMUA_Achr2G12270_001 GSMUA_Achr2G12300_001 GSMUA_Achr2G12340_001 GSMUA_Achr2G12380_001 GSMUA_Achr2G12420_001 GSMUA_Achr2G12470_001
GSMUA_Achr2G12510_001 GSMUA_Achr2G12640_001 GSMUA_Achr2G12650_001 GSMUA_Achr2G12670_001 GSMUA_Achr2G12800_001 GSMUA_Achr2G12820_001 GSMUA_Achr2G12840_001 GSMUA_Achr2G12870_001 GSMUA_Achr2G12880_001 GSMUA_Achr2G12900_001 GSMUA_Achr2G12980_001 GSMUA_Achr2G13010_001 GSMUA_Achr2G13050_001 GSMUA_Achr2G13140_001 GSMUA_Achr2G13150_001 GSMUA_Achr2G13190_001 GSMUA_Achr2G13200_001 GSMUA_Achr2G13280_001 GSMUA_Achr2G13350_001 GSMUA_Achr2G13360_001 GSMUA_Achr2G13450_001 GSMUA_Achr2G13480_001 GSMUA_Achr2G13520_001 GSMUA_Achr2G13530_001 GSMUA_Achr2G13550_001
GSMUA_Achr2G13700_001 GSMUA_Achr2G13770_001 GSMUA_Achr2G13880_001 GSMUA_Achr2G13930_001 GSMUA_Achr2G14030_001 GSMUA_Achr2G14040_001 GSMUA_Achr2G14130_001 GSMUA_Achr2G14170_001 GSMUA_Achr2G14290_001 GSMUA_Achr2G14340_001 GSMUA_Achr2G14420_001 GSMUA_Achr2G14510_001 GSMUA_Achr2G14580_001 GSMUA_Achr2G14590_001 GSMUA_Achr2G14760_001 GSMUA_Achr2G14800_001 GSMUA_Achr2G14830_001 GSMUA_Achr2G14860_001 GSMUA_Achr2G14900_001 GSMUA_Achr2G14930_001 GSMUA_Achr2G14940_001 GSMUA_Achr2G15010_001 GSMUA_Achr2G15030_001 GSMUA_Achr2G15040_001 GSMUA_Achr2G15180_001
GSMUA_Achr2G15200_001 GSMUA_Achr2G15230_001 GSMUA_Achr2G15270_001 GSMUA_Achr2G15320_001 GSMUA_Achr2G15360_001 GSMUA_Achr2G15470_001 GSMUA_Achr2G15480_001 GSMUA_Achr2G15520_001 GSMUA_Achr2G15550_001 GSMUA_Achr2G15620_001 GSMUA_Achr2G15630_001 GSMUA_Achr2G15710_001 GSMUA_Achr2G15760_001 GSMUA_Achr2G15770_001 GSMUA_Achr2G15780_001 GSMUA_Achr2G15870_001 GSMUA_Achr2G15940_001 GSMUA_Achr2G15970_001 GSMUA_Achr2G16000_001 GSMUA_Achr2G16060_001 GSMUA_Achr2G16090_001 GSMUA_Achr2G16210_001 GSMUA_Achr2G16320_001 GSMUA_Achr2G16400_001 GSMUA_Achr2G16450_001
GSMUA_Achr2G16610_001 GSMUA_Achr2G16620_001 GSMUA_Achr2G16660_001 GSMUA_Achr2G16720_001 GSMUA_Achr2G16980_001 GSMUA_Achr2G17120_001 GSMUA_Achr2G17140_001 GSMUA_Achr2G17150_001 GSMUA_Achr2G17160_001 GSMUA_Achr2G17180_001 GSMUA_Achr2G17210_001 GSMUA_Achr2G17230_001 GSMUA_Achr2G17233_001 GSMUA_Achr2G17332_001 GSMUA_Achr2G17340_001 GSMUA_Achr2G17520_001 GSMUA_Achr2G17580_001 GSMUA_Achr2G17650_001 GSMUA_Achr2G17690_001 GSMUA_Achr2G17710_001 GSMUA_Achr2G17720_001 GSMUA_Achr2G17730_001 GSMUA_Achr2G17750_001 GSMUA_Achr2G17810_001 GSMUA_Achr2G17850_001
GSMUA_Achr2G17880_001 GSMUA_Achr2G17890_001 GSMUA_Achr2G17960_001 GSMUA_Achr2G18010_001 GSMUA_Achr2G18100_001 GSMUA_Achr2G18150_001 GSMUA_Achr2G18190_001 GSMUA_Achr2G18220_001 GSMUA_Achr2G18230_001 GSMUA_Achr2G18350_001 GSMUA_Achr2G18360_001 GSMUA_Achr2G18370_001 GSMUA_Achr2G18430_001 GSMUA_Achr2G18480_001 GSMUA_Achr2G18540_001 GSMUA_Achr2G18580_001 GSMUA_Achr2G18670_001 GSMUA_Achr2G18810_001 GSMUA_Achr2G18830_001 GSMUA_Achr2G18920_001 GSMUA_Achr2G18970_001 GSMUA_Achr2G18980_001 GSMUA_Achr2G19040_001 GSMUA_Achr2G19050_001 GSMUA_Achr2G19190_001
GSMUA_Achr2G19350_001 GSMUA_Achr2G19380_001 GSMUA_Achr2G19390_001 GSMUA_Achr2G19410_001 GSMUA_Achr2G19450_001 GSMUA_Achr2G19470_001 GSMUA_Achr2G19520_001 GSMUA_Achr2G19560_001 GSMUA_Achr2G19600_001 GSMUA_Achr2G19700_001 GSMUA_Achr2G19790_001 GSMUA_Achr2G19810_001 GSMUA_Achr2G19920_001 GSMUA_Achr2G19970_001 GSMUA_Achr2G19990_001 GSMUA_Achr2G20060_001 GSMUA_Achr2G20100_001 GSMUA_Achr2G20120_001 GSMUA_Achr2G20220_001 GSMUA_Achr2G20240_001 GSMUA_Achr2G20270_001 GSMUA_Achr2G20300_001 GSMUA_Achr2G20340_001 GSMUA_Achr2G20350_001 GSMUA_Achr2G20360_001
GSMUA_Achr2G20380_001 GSMUA_Achr2G20440_001 GSMUA_Achr2G20520_001 GSMUA_Achr2G20630_001 GSMUA_Achr2G20650_001 GSMUA_Achr2G20670_001 GSMUA_Achr2G20840_001 GSMUA_Achr2G20850_001 GSMUA_Achr2G20910_001 GSMUA_Achr2G21030_001 GSMUA_Achr2G21060_001 GSMUA_Achr2G21290_001 GSMUA_Achr2G21310_001 GSMUA_Achr2G21320_001 GSMUA_Achr2G21530_001 GSMUA_Achr2G21540_001 GSMUA_Achr2G21590_001 GSMUA_Achr2G21640_001 GSMUA_Achr2G21910_001 GSMUA_Achr2G22060_001 GSMUA_Achr2G22070_001 GSMUA_Achr2G22080_001 GSMUA_Achr2G22130_001 GSMUA_Achr2G22140_001 GSMUA_Achr2G22190_001
GSMUA_Achr2G22240_001 GSMUA_Achr2G22260_001 GSMUA_Achr2G22320_001 GSMUA_Achr2G22340_001 GSMUA_Achr2G22400_001 GSMUA_Achr2G22470_001 GSMUA_Achr2G22510_001 GSMUA_Achr2G22530_001 GSMUA_Achr2G22620_001 GSMUA_Achr2G22630_001 GSMUA_Achr2G22780_001 GSMUA_Achr2G22810_001 GSMUA_Achr2G22880_001 GSMUA_Achr2G22940_001 GSMUA_Achr2G23050_001 GSMUA_Achr2G23190_001 GSMUA_Achr2G23220_001 GSMUA_Achr3G00040_001 GSMUA_Achr3G00090_001 GSMUA_Achr3G00140_001 GSMUA_Achr3G00200_001 GSMUA_Achr3G00220_001 GSMUA_Achr3G00230_001 GSMUA_Achr3G00270_001 GSMUA_Achr3G00280_001
GSMUA_Achr3G00370_001 GSMUA_Achr3G00450_001 GSMUA_Achr3G00480_001 GSMUA_Achr3G00550_001 GSMUA_Achr3G00560_001 GSMUA_Achr3G00690_001 GSMUA_Achr3G00710_001 GSMUA_Achr3G00720_001 GSMUA_Achr3G00870_001 GSMUA_Achr3G01020_001 GSMUA_Achr3G01060_001 GSMUA_Achr3G01110_001 GSMUA_Achr3G01120_001 GSMUA_Achr3G01150_001 GSMUA_Achr3G01330_001 GSMUA_Achr3G01360_001 GSMUA_Achr3G01490_001 GSMUA_Achr3G01500_001 GSMUA_Achr3G01630_001 GSMUA_Achr3G01640_001 GSMUA_Achr3G01670_001 GSMUA_Achr3G01720_001 GSMUA_Achr3G01770_001 GSMUA_Achr3G01840_001 GSMUA_Achr3G01930_001
GSMUA_Achr3G01960_001 GSMUA_Achr3G01970_001 GSMUA_Achr3G02050_001 GSMUA_Achr3G02070_001 GSMUA_Achr3G02080_001 GSMUA_Achr3G02140_001 GSMUA_Achr3G02160_001 GSMUA_Achr3G02220_001 GSMUA_Achr3G02230_001 GSMUA_Achr3G02240_001 GSMUA_Achr3G02320_001 GSMUA_Achr3G02370_001 GSMUA_Achr3G02420_001 GSMUA_Achr3G02440_001 GSMUA_Achr3G02460_001 GSMUA_Achr3G02490_001 GSMUA_Achr3G02520_001 GSMUA_Achr3G02730_001 GSMUA_Achr3G02820_001 GSMUA_Achr3G02880_001 GSMUA_Achr3G02900_001 GSMUA_Achr3G02910_001 GSMUA_Achr3G03010_001 GSMUA_Achr3G03030_001 GSMUA_Achr3G03080_001
GSMUA_Achr3G03140_001 GSMUA_Achr3G03150_001 GSMUA_Achr3G03200_001 GSMUA_Achr3G03220_001 GSMUA_Achr3G03230_001 GSMUA_Achr3G03420_001 GSMUA_Achr3G03440_001 GSMUA_Achr3G03470_001 GSMUA_Achr3G03480_001 GSMUA_Achr3G03540_001 GSMUA_Achr3G03550_001 GSMUA_Achr3G03570_001 GSMUA_Achr3G03760_001 GSMUA_Achr3G03830_001 GSMUA_Achr3G03850_001 GSMUA_Achr3G03950_001 GSMUA_Achr3G03960_001 GSMUA_Achr3G03990_001 GSMUA_Achr3G04000_001 GSMUA_Achr3G04090_001 GSMUA_Achr3G04250_001 GSMUA_Achr3G04540_001 GSMUA_Achr3G04550_001 GSMUA_Achr3G04560_001 GSMUA_Achr3G04760_001
GSMUA_Achr3G04840_001 GSMUA_Achr3G04910_001 GSMUA_Achr3G04920_001 GSMUA_Achr3G04990_001 GSMUA_Achr3G05030_001 GSMUA_Achr3G05110_001 GSMUA_Achr3G05120_001 GSMUA_Achr3G05220_001 GSMUA_Achr3G05230_001 GSMUA_Achr3G05250_001 GSMUA_Achr3G05270_001 GSMUA_Achr3G05290_001 GSMUA_Achr3G05350_001 GSMUA_Achr3G05380_001 GSMUA_Achr3G05390_001 GSMUA_Achr3G05460_001 GSMUA_Achr3G05480_001 GSMUA_Achr3G05530_001 GSMUA_Achr3G05640_001 GSMUA_Achr3G05670_001 GSMUA_Achr3G05850_001 GSMUA_Achr3G05880_001 GSMUA_Achr3G05890_001 GSMUA_Achr3G05920_001 GSMUA_Achr3G05940_001
GSMUA_Achr3G05970_001 GSMUA_Achr3G06020_001 GSMUA_Achr3G06040_001 GSMUA_Achr3G06050_001 GSMUA_Achr3G06060_001 GSMUA_Achr3G06080_001 GSMUA_Achr3G06140_001 GSMUA_Achr3G06200_001 GSMUA_Achr3G06210_001 GSMUA_Achr3G06260_001 GSMUA_Achr3G06270_001 GSMUA_Achr3G06310_001 GSMUA_Achr3G06380_001 GSMUA_Achr3G06390_001 GSMUA_Achr3G06530_001 GSMUA_Achr3G06580_001 GSMUA_Achr3G06630_001 GSMUA_Achr3G06640_001 GSMUA_Achr3G06660_001 GSMUA_Achr3G06670_001 GSMUA_Achr3G06770_001 GSMUA_Achr3G06780_001 GSMUA_Achr3G06830_001 GSMUA_Achr3G06990_001 GSMUA_Achr3G07020_001
GSMUA_Achr3G07150_001 GSMUA_Achr3G07180_001 GSMUA_Achr3G07210_001 GSMUA_Achr3G07240_001 GSMUA_Achr3G07250_001 GSMUA_Achr3G07280_001 GSMUA_Achr3G07350_001 GSMUA_Achr3G07410_001 GSMUA_Achr3G07630_001 GSMUA_Achr3G07660_001 GSMUA_Achr3G07720_001 GSMUA_Achr3G07730_001 GSMUA_Achr3G07830_001 GSMUA_Achr3G07840_001 GSMUA_Achr3G07850_001 GSMUA_Achr3G07860_001 GSMUA_Achr3G07990_001 GSMUA_Achr3G08000_001 GSMUA_Achr3G08220_001 GSMUA_Achr3G08340_001 GSMUA_Achr3G08390_001 GSMUA_Achr3G08470_001 GSMUA_Achr3G08640_001 GSMUA_Achr3G08680_001 GSMUA_Achr3G08720_001
GSMUA_Achr3G08740_001 GSMUA_Achr3G08780_001 GSMUA_Achr3G08820_001 GSMUA_Achr3G08870_001 GSMUA_Achr3G08930_001 GSMUA_Achr3G08970_001 GSMUA_Achr3G09020_001 GSMUA_Achr3G09070_001 GSMUA_Achr3G09190_001 GSMUA_Achr3G09200_001 GSMUA_Achr3G09210_001 GSMUA_Achr3G09300_001 GSMUA_Achr3G09310_001 GSMUA_Achr3G09380_001 GSMUA_Achr3G09470_001 GSMUA_Achr3G09490_001 GSMUA_Achr3G09540_001 GSMUA_Achr3G09590_001 GSMUA_Achr3G09620_001 GSMUA_Achr3G09670_001 GSMUA_Achr3G09690_001 GSMUA_Achr3G09770_001 GSMUA_Achr3G09960_001 GSMUA_Achr3G10000_001 GSMUA_Achr3G10010_001
GSMUA_Achr3G10070_001 GSMUA_Achr3G10110_001 GSMUA_Achr3G10210_001 GSMUA_Achr3G10330_001 GSMUA_Achr3G10380_001 GSMUA_Achr3G10400_001 GSMUA_Achr3G10670_001 GSMUA_Achr3G10710_001 GSMUA_Achr3G10730_001 GSMUA_Achr3G10760_001 GSMUA_Achr3G10850_001 GSMUA_Achr3G10910_001 GSMUA_Achr3G10960_001 GSMUA_Achr3G11110_001 GSMUA_Achr3G11120_001 GSMUA_Achr3G11130_001 GSMUA_Achr3G11140_001 GSMUA_Achr3G11240_001 GSMUA_Achr3G11280_001 GSMUA_Achr3G11290_001 GSMUA_Achr3G11300_001 GSMUA_Achr3G11310_001 GSMUA_Achr3G11400_001 GSMUA_Achr3G11560_001 GSMUA_Achr3G11620_001
GSMUA_Achr3G11685_001 GSMUA_Achr3G11686_001 GSMUA_Achr3G11720_001 GSMUA_Achr3G11750_001 GSMUA_Achr3G11820_001 GSMUA_Achr3G11870_001 GSMUA_Achr3G11990_001 GSMUA_Achr3G12120_001 GSMUA_Achr3G12140_001 GSMUA_Achr3G12160_001 GSMUA_Achr3G12200_001 GSMUA_Achr3G12290_001 GSMUA_Achr3G12320_001 GSMUA_Achr3G12330_001 GSMUA_Achr3G12380_001 GSMUA_Achr3G12390_001 GSMUA_Achr3G12550_001 GSMUA_Achr3G12590_001 GSMUA_Achr3G12660_001 GSMUA_Achr3G12840_001 GSMUA_Achr3G12880_001 GSMUA_Achr3G12920_001 GSMUA_Achr3G12960_001 GSMUA_Achr3G12980_001 GSMUA_Achr3G13000_001
GSMUA_Achr3G13010_001 GSMUA_Achr3G13030_001 GSMUA_Achr3G13060_001 GSMUA_Achr3G13070_001 GSMUA_Achr3G13090_001 GSMUA_Achr3G13110_001 GSMUA_Achr3G13120_001 GSMUA_Achr3G13150_001 GSMUA_Achr3G13190_001 GSMUA_Achr3G13200_001 GSMUA_Achr3G13230_001 GSMUA_Achr3G13240_001 GSMUA_Achr3G13250_001 GSMUA_Achr3G13290_001 GSMUA_Achr3G13320_001 GSMUA_Achr3G13360_001 GSMUA_Achr3G13370_001 GSMUA_Achr3G13380_001 GSMUA_Achr3G13410_001 GSMUA_Achr3G13470_001 GSMUA_Achr3G13480_001 GSMUA_Achr3G13510_001 GSMUA_Achr3G13550_001 GSMUA_Achr3G13570_001 GSMUA_Achr3G13630_001
GSMUA_Achr3G13670_001 GSMUA_Achr3G13690_001 GSMUA_Achr3G13700_001 GSMUA_Achr3G13710_001 GSMUA_Achr3G13720_001 GSMUA_Achr3G13730_001 GSMUA_Achr3G13850_001 GSMUA_Achr3G13870_001 GSMUA_Achr3G13960_001 GSMUA_Achr3G13990_001 GSMUA_Achr3G14010_001 GSMUA_Achr3G14090_001 GSMUA_Achr3G14190_001 GSMUA_Achr3G14250_001 GSMUA_Achr3G14270_001 GSMUA_Achr3G14280_001 GSMUA_Achr3G14300_001 GSMUA_Achr3G14310_001 GSMUA_Achr3G14370_001 GSMUA_Achr3G14410_001 GSMUA_Achr3G14520_001 GSMUA_Achr3G14530_001 GSMUA_Achr3G14550_001 GSMUA_Achr3G14560_001 GSMUA_Achr3G14570_001
GSMUA_Achr3G14580_001 GSMUA_Achr3G14600_001 GSMUA_Achr3G14740_001 GSMUA_Achr3G14800_001 GSMUA_Achr3G14840_001 GSMUA_Achr3G15010_001 GSMUA_Achr3G15020_001 GSMUA_Achr3G15140_001 GSMUA_Achr3G15420_001 GSMUA_Achr3G15430_001 GSMUA_Achr3G15550_001 GSMUA_Achr3G15580_001 GSMUA_Achr3G15610_001 GSMUA_Achr3G15660_001 GSMUA_Achr3G15680_001 GSMUA_Achr3G15710_001 GSMUA_Achr3G15760_001 GSMUA_Achr3G15780_001 GSMUA_Achr3G16040_001 GSMUA_Achr3G16320_001 GSMUA_Achr3G16360_001 GSMUA_Achr3G16380_001 GSMUA_Achr3G16450_001 GSMUA_Achr3G16500_001 GSMUA_Achr3G16560_001
GSMUA_Achr3G16640_001 GSMUA_Achr3G16700_001 GSMUA_Achr3G16910_001 GSMUA_Achr3G16960_001 GSMUA_Achr3G17110_001 GSMUA_Achr3G17130_001 GSMUA_Achr3G17170_001 GSMUA_Achr3G17190_001 GSMUA_Achr3G17280_001 GSMUA_Achr3G17330_001 GSMUA_Achr3G17380_001 GSMUA_Achr3G17460_001 GSMUA_Achr3G17530_001 GSMUA_Achr3G17550_001 GSMUA_Achr3G17610_001 GSMUA_Achr3G17620_001 GSMUA_Achr3G17630_001 GSMUA_Achr3G17640_001 GSMUA_Achr3G17730_001 GSMUA_Achr3G17760_001 GSMUA_Achr3G17780_001 GSMUA_Achr3G17910_001 GSMUA_Achr3G17930_001 GSMUA_Achr3G17940_001 GSMUA_Achr3G17960_001
GSMUA_Achr3G18030_001 GSMUA_Achr3G18140_001 GSMUA_Achr3G18150_001 GSMUA_Achr3G18200_001 GSMUA_Achr3G18270_001 GSMUA_Achr3G18290_001 GSMUA_Achr3G18360_001 GSMUA_Achr3G18530_001 GSMUA_Achr3G18540_001 GSMUA_Achr3G18570_001 GSMUA_Achr3G18620_001 GSMUA_Achr3G18710_001 GSMUA_Achr3G18730_001 GSMUA_Achr3G18830_001 GSMUA_Achr3G18860_001 GSMUA_Achr3G18870_001 GSMUA_Achr3G18876_001 GSMUA_Achr3G18900_001 GSMUA_Achr3G19020_001 GSMUA_Achr3G19060_001 GSMUA_Achr3G19130_001 GSMUA_Achr3G19140_001 GSMUA_Achr3G19150_001 GSMUA_Achr3G19170_001 GSMUA_Achr3G19220_001
GSMUA_Achr3G19240_001 GSMUA_Achr3G19260_001 GSMUA_Achr3G19270_001 GSMUA_Achr3G19370_001 GSMUA_Achr3G19410_001 GSMUA_Achr3G19440_001 GSMUA_Achr3G19480_001 GSMUA_Achr3G19540_001 GSMUA_Achr3G19590_001 GSMUA_Achr3G19620_001 GSMUA_Achr3G19640_001 GSMUA_Achr3G19650_001 GSMUA_Achr3G19670_001 GSMUA_Achr3G19850_001 GSMUA_Achr3G20000_001 GSMUA_Achr3G20040_001 GSMUA_Achr3G20130_001 GSMUA_Achr3G20150_001 GSMUA_Achr3G20160_001 GSMUA_Achr3G20180_001 GSMUA_Achr3G20210_001 GSMUA_Achr3G20220_001 GSMUA_Achr3G20260_001 GSMUA_Achr3G20330_001 GSMUA_Achr3G20360_001
GSMUA_Achr3G20390_001 GSMUA_Achr3G20820_001 GSMUA_Achr3G20860_001 GSMUA_Achr3G20910_001 GSMUA_Achr3G20920_001 GSMUA_Achr3G20950_001 GSMUA_Achr3G21020_001 GSMUA_Achr3G21090_001 GSMUA_Achr3G21120_001 GSMUA_Achr3G21140_001 GSMUA_Achr3G21150_001 GSMUA_Achr3G21160_001 GSMUA_Achr3G21190_001 GSMUA_Achr3G21290_001 GSMUA_Achr3G21350_001 GSMUA_Achr3G21580_001 GSMUA_Achr3G21650_001 GSMUA_Achr3G21700_001 GSMUA_Achr3G21740_001 GSMUA_Achr3G21750_001 GSMUA_Achr3G21780_001 GSMUA_Achr3G21880_001 GSMUA_Achr3G21940_001 GSMUA_Achr3G21960_001 GSMUA_Achr3G22140_001
GSMUA_Achr3G22150_001 GSMUA_Achr3G22190_001 GSMUA_Achr3G22230_001 GSMUA_Achr3G22280_001 GSMUA_Achr3G22450_001 GSMUA_Achr3G22510_001 GSMUA_Achr3G22580_001 GSMUA_Achr3G22600_001 GSMUA_Achr3G22680_001 GSMUA_Achr3G22690_001 GSMUA_Achr3G22740_001 GSMUA_Achr3G22810_001 GSMUA_Achr3G22860_001 GSMUA_Achr3G22890_001 GSMUA_Achr3G22900_001 GSMUA_Achr3G22950_001 GSMUA_Achr3G22970_001 GSMUA_Achr3G22980_001 GSMUA_Achr3G23100_001 GSMUA_Achr3G23130_001 GSMUA_Achr3G23160_001 GSMUA_Achr3G23280_001 GSMUA_Achr3G23570_001 GSMUA_Achr3G23630_001 GSMUA_Achr3G23700_001
GSMUA_Achr3G23850_001 GSMUA_Achr3G23890_001 GSMUA_Achr3G23960_001 GSMUA_Achr3G23963_001 GSMUA_Achr3G23990_001 GSMUA_Achr3G24010_001 GSMUA_Achr3G24060_001 GSMUA_Achr3G24130_001 GSMUA_Achr3G24140_001 GSMUA_Achr3G24150_001 GSMUA_Achr3G24230_001 GSMUA_Achr3G24340_001 GSMUA_Achr3G24460_001 GSMUA_Achr3G24740_001 GSMUA_Achr3G24770_001 GSMUA_Achr3G24800_001 GSMUA_Achr3G24830_001 GSMUA_Achr3G24840_001 GSMUA_Achr3G24850_001 GSMUA_Achr3G24930_001 GSMUA_Achr3G24940_001 GSMUA_Achr3G25030_001 GSMUA_Achr3G25110_001 GSMUA_Achr3G25130_001 GSMUA_Achr3G25160_001
GSMUA_Achr3G25170_001 GSMUA_Achr3G25260_001 GSMUA_Achr3G25320_001 GSMUA_Achr3G25400_001 GSMUA_Achr3G25560_001 GSMUA_Achr3G25590_001 GSMUA_Achr3G25600_001 GSMUA_Achr3G25620_001 GSMUA_Achr3G25650_001 GSMUA_Achr3G25770_001 GSMUA_Achr3G25790_001 GSMUA_Achr3G25910_001 GSMUA_Achr3G25960_001 GSMUA_Achr3G26030_001 GSMUA_Achr3G26040_001 GSMUA_Achr3G26050_001 GSMUA_Achr3G26060_001 GSMUA_Achr3G26170_001 GSMUA_Achr3G26190_001 GSMUA_Achr3G26260_001 GSMUA_Achr3G26350_001 GSMUA_Achr3G26360_001 GSMUA_Achr3G26390_001 GSMUA_Achr3G26400_001 GSMUA_Achr3G26450_001
GSMUA_Achr3G26460_001 GSMUA_Achr3G26470_001 GSMUA_Achr3G26480_001 GSMUA_Achr3G26550_001 GSMUA_Achr3G26580_001 GSMUA_Achr3G26640_001 GSMUA_Achr3G26700_001 GSMUA_Achr3G26770_001 GSMUA_Achr3G26840_001 GSMUA_Achr3G26900_001 GSMUA_Achr3G26920_001 GSMUA_Achr3G27160_001 GSMUA_Achr3G27180_001 GSMUA_Achr3G27470_001 GSMUA_Achr3G27560_001 GSMUA_Achr3G27730_001 GSMUA_Achr3G27990_001 GSMUA_Achr3G28090_001 GSMUA_Achr3G28150_001 GSMUA_Achr3G28190_001 GSMUA_Achr3G28220_001 GSMUA_Achr3G28270_001 GSMUA_Achr3G28300_001 GSMUA_Achr3G28310_001 GSMUA_Achr3G28420_001
GSMUA_Achr3G28510_001 GSMUA_Achr3G28860_001 GSMUA_Achr3G28960_001 GSMUA_Achr3G29032_001 GSMUA_Achr3G29080_001 GSMUA_Achr3G29100_001 GSMUA_Achr3G29110_001 GSMUA_Achr3G29134_001 GSMUA_Achr3G29220_001 GSMUA_Achr3G29260_001 GSMUA_Achr3G29290_001 GSMUA_Achr3G29320_001 GSMUA_Achr3G29340_001 GSMUA_Achr3G29360_001 GSMUA_Achr3G29380_001 GSMUA_Achr3G29470_001 GSMUA_Achr3G29520_001 GSMUA_Achr3G29550_001 GSMUA_Achr3G29610_001 GSMUA_Achr3G29640_001 GSMUA_Achr3G29710_001 GSMUA_Achr3G29830_001 GSMUA_Achr3G29850_001 GSMUA_Achr3G29860_001 GSMUA_Achr3G29890_001
GSMUA_Achr3G29980_001 GSMUA_Achr3G29990_001 GSMUA_Achr3G30090_001 GSMUA_Achr3G30130_001 GSMUA_Achr3G30140_001 GSMUA_Achr3G30150_001 GSMUA_Achr3G30210_001 GSMUA_Achr3G30220_001 GSMUA_Achr3G30400_001 GSMUA_Achr3G30430_001 GSMUA_Achr3G30450_001 GSMUA_Achr3G30510_001 GSMUA_Achr3G30710_001 GSMUA_Achr3G30770_001 GSMUA_Achr3G30810_001 GSMUA_Achr3G30840_001 GSMUA_Achr3G30960_001 GSMUA_Achr3G30980_001 GSMUA_Achr3G31040_001 GSMUA_Achr3G31110_001 GSMUA_Achr3G31180_001 GSMUA_Achr3G31320_001 GSMUA_Achr3G31360_001 GSMUA_Achr3G31370_001 GSMUA_Achr3G31390_001
GSMUA_Achr3G31440_001 GSMUA_Achr3G31450_001 GSMUA_Achr3G31460_001 GSMUA_Achr3G31490_001 GSMUA_Achr3G31500_001 GSMUA_Achr3G31550_001 GSMUA_Achr3G31630_001 GSMUA_Achr3G31700_001 GSMUA_Achr3G31720_001 GSMUA_Achr3G31860_001 GSMUA_Achr3G31880_001 GSMUA_Achr3G31912_001 GSMUA_Achr3G32000_001 GSMUA_Achr3G32030_001 GSMUA_Achr3G32060_001 GSMUA_Achr3G32080_001 GSMUA_Achr3G32160_001 GSMUA_Achr3G32330_001 GSMUA_Achr3G32350_001 GSMUA_Achr3G32380_001 GSMUA_Achr3G32520_001 GSMUA_Achr4G00040_001 GSMUA_Achr4G00200_001 GSMUA_Achr4G00220_001 GSMUA_Achr4G00290_001

Regulon: GSMUA_AchrUn_randomG08690_001 targets
